UDP-N-acetyl-alpha-D-glucosamine biosynthesis in Aureimonas pseudogalii

Class: Nucleotide-sugar biosynthesis. Proteins placed by automatic annotation (unreviewed entries).

Sub-pathway: UDP-N-acetyl-alpha-D-glucosamine from N-acetyl-alpha-D-glucosamine 1-phosphate
Step 1 of 1: UDP-N-acetylglucosamine diphosphorylase (EC 2.7.7.23); glucosamine-1-phosphate N-acetyltransferase (EC 2.3.1.157). Genes: glmU (GGR04_004443, A0A7W6H8H1)
  N-acetyl-alpha-D-glucosamine 1-phosphate + UTP + H(+) = UDP-N-acetyl-alpha-D-glucosamine + diphosphate [RHEA:13509]
  alpha-D-glucosamine 1-phosphate + acetyl-CoA = N-acetyl-alpha-D-glucosamine 1-phosphate + CoA + H(+) [RHEA:13725]
